AGORA2 Paracoccus yeei ATCC BAA 599: Arginine and proline metabolism
Organism: Paracoccus yeei ATCC BAA 599
28 reactions and 39 genes.
Reactions are grouped by the subsystem they have in other AGORA2 strains.

- 1-Pyrroline-4-hydroxy-2-carboxylate + Water + proton <-> 2,5-Dioxopentanoate + Ammonium in the cytoplasm. 1-Pyrroline-4-hydroxy-2-carboxylate aminohydrolase (decyclizing) (EC 3.5.4.22), encoded by g.242186.CDS.1088.
- 5-Deoxyadenosine + Water -> 5-deoxyribose + Adenine in the cytoplasm. 5-deoxyadenosine nuclosidase, no gene assigned.
- N(2)-acetyl-L-ornithine + Carbamoyl phosphate -> N-Acetyl-L-citrulline + hydrogenphosphate in the cytoplasm. N-acetylornithine carbamoyltransferase (EC 2.1.3.9), encoded by g.242186.CDS.2603 or g.242186.CDS.2613 or g.242186.CDS.1761.
- N(2)-acetyl-L-ornithine + 2-Oxoglutarate <-> 2-acetamido-5-oxopentanoate + L-glutamate in the cytoplasm. acetylornithine transaminase (EC 2.6.1.11), encoded by g.242186.CDS.2188 or g.242186.CDS.4142.
- ATP + L-glutamate -> ADP + L-Glutamate 5-phosphate in the cytoplasm. glutamate 5-kinase (EC 2.7.2.11), encoded by g.242186.CDS.1930.
- L-Glutamate 5-phosphate + proton + Nicotinamide adenine dinucleotide phosphate - reduced <-> L-Glutamate 5-semialdehyde + Nicotinamide adenine dinucleotide phosphate + hydrogenphosphate in the cytoplasm. Glutamate-5-semialdehyde dehydrogenase, reversible (EC 1.2.1.41), encoded by g.242186.CDS.397.
- N(2)-acetyl-L-ornithine + L-glutamate <-> N-acetyl-L-glutamate(2-) + Ornithine in the cytoplasm. ornithine transacetylase (EC 2.3.1.35), encoded by g.242186.CDS.2378.
- N-acetyl-L-glutamate(2-) + ATP -> N-acetyl-L-gamma-glutamyl phosphate(3-) + ADP in the cytoplasm. acetylglutamate kinase (EC 2.7.2.8), encoded by g.242186.CDS.683 or g.242186.CDS.683.
- Ornithine + Succinate -> Water + N2-Succinyl-L-ornithine in the cytoplasm. putative succinylornthine synthesis (hypothetical reaction), no gene assigned.
- Ornithine -> Ammonium + L-proline in the cytoplasm. ornithine cyclodeaminase (EC 4.3.1.12), encoded by g.242186.CDS.1991 or g.242186.CDS.2044 or g.242186.CDS.2798.
- Nicotinamide adenine dinucleotide phosphate + L-proline <-> 1-Pyrroline-5-carboxylate + 2 proton + Nicotinamide adenine dinucleotide phosphate - reduced in the cytoplasm. L-ProlineNADP+ 5-oxidoreductase (EC 1.5.1.2), encoded by g.242186.CDS.2625 or g.242186.CDS.3838 or g.242186.CDS.2059.
- Nicotinamide adenine dinucleotide + L-proline -> 1-Pyrroline-5-carboxylate + 2 proton + Nicotinamide adenine dinucleotide - reduced in the cytoplasm. L-ProlineNAD+ 5-Oxidoreductase (EC 1.5.1.2, 1.5.99.8), encoded by g.242186.CDS.2625 or g.242186.CDS.3838 or g.242186.CDS.2059.
- Flavin adenine dinucleotide oxidized + L-proline -> 1-Pyrroline-5-carboxylate + Flavin adenine dinucleotide reduced + proton in the cytoplasm. Proline Dehydrogenase (EC 1.5.-.-, 1.5.99.8), encoded by g.242186.CDS.1753.
- L-proline <-> D-proline in the cytoplasm. proline racemase (EC 5.1.1.4), encoded by g.242186.CDS.2657.
- Allophanate + Water + 3 proton -> 2 Carbon dioxide + 2 Ammonium in the cytoplasm. allophanate hydrolase (EC 3.5.1.54), encoded by g.242186.CDS.1691 and g.242186.CDS.1727.
- 4-Guanidinobutanamide + Water -> 4-Guanidinobutanoate + Ammonium in the cytoplasm. amidase (EC 3.5.1.4), encoded by g.242186.CDS.2047.
- Water + 2-Phenylacetamide -> Ammonium + phenylacetate in the cytoplasm. amidase (EC 3.5.1.4), encoded by g.242186.CDS.2047.
- Acetamide + Water -> Acetate + Ammonium in the cytoplasm. amidase (EC 3.5.1.4), encoded by g.242186.CDS.2047.
- Acrylamide + Water -> acrylate + Ammonium in the cytoplasm. amidase (EC 3.5.1.4), encoded by g.242186.CDS.2047.
- L-arginine + proton -> agmatinium(2+) + Carbon dioxide in the cytoplasm. arginine decarboxylase (EC 4.1.1.19), encoded by g.242186.CDS.2151 or g.242186.CDS.2829.
- 2-Oxoglutarate + erythro-4-hydroxy-L-glutamate(1-) -> 4-hydroxy-2-oxoglutarate(2-) + L-glutamate in the cytoplasm. L-Erythro-4-Hydroxyglutamate:2-Oxoglutarate Aminotransferase (EC 2.6.1.1), encoded by g.242186.CDS.875 or g.242186.CDS.918 or g.242186.CDS.1076 or g.242186.CDS.3643 or g.242186.CDS.3540 or g.242186.CDS.1329.
- 4-hydroxy-2-oxoglutarate(2-) <-> glyoxylate + Pyruvate in the cytoplasm. 2-dehydro-3-deoxy-phosphogluconate aldolase (EC 4.1.2.14), encoded by (g.242186.CDS.559 and g.242186.CDS.559) or g.242186.CDS.559.
- gamma-glutamyl-gamma-butyraldehyde + Water + Nicotinamide adenine dinucleotide phosphate <-> gamma-glutamyl-gamma aminobutyric acid + 2 proton + Nicotinamide adenine dinucleotide phosphate - reduced in the cytoplasm. gamma-glutamyl-gamma aminobutyric acid dehydrogenase (EC 1.2.1.-), encoded by g.242186.CDS.3409.
- gamma-glutamyl-gamma-butyraldehyde + Water + Nicotinamide adenine dinucleotide <-> gamma-glutamyl-gamma aminobutyric acid + 2 proton + Nicotinamide adenine dinucleotide - reduced in the cytoplasm. Gamma-glutamyl-gamma aminobutyric acid dehydrogenase, NAD (EC 1.2.1.-), encoded by g.242186.CDS.3409.
- 5-Methylthioadenosine + Water -> 5-Methylthio-D-ribose + Adenine in the cytoplasm. methylthioadenosine nucleosidase (EC 3.2.2.16), encoded by g.242186.CDS.3230 and g.242186.CDS.3230.
- trans-4-hydroxy-L-proline + Flavin adenine dinucleotide oxidized <-> L-1-Pyrroline-3-hydroxy-5-carboxylate + Flavin adenine dinucleotide reduced + proton in the cytoplasm. Proline dehydrogenase (trans-4-Hydroxy-L-proline) (EC 1.5.99.8), encoded by g.242186.CDS.1753.
- Water + N-succinyl-L-citrulline -> L-citrulline + proton + Succinate in the cytoplasm. N-succinyl-L-citrulline desuccinylase (spontaneous), no gene assigned.
- Water + 2 proton + Urea -> Carbon dioxide + 2 Ammonium in the cytoplasm. urease (EC 3.5.1.5), encoded by (g.242186.CDS.1416 and g.242186.CDS.1366 and g.242186.CDS.1188) or (g.242186.CDS.1673 and g.242186.CDS.1796 and g.242186.CDS.1465 and g.242186.CDS.1712).